MapMan bin: Protein modification > phosphorylation > protein serine/threonine phosphatase superfamily > PPP Fe-Zn-dependent phosphatase families > PP2A-class  phosphatase complexes > regulatory component B2
Species: Asparagus officinalis
Database: MapMan bin assignment (PLAZA 5.0)
Identifier: 18.4.25.1.2.4
Parent bin: Protein modification > phosphorylation > protein serine/threonine phosphatase superfamily > PPP Fe-Zn-dependent phosphatase families > PP2A-class  phosphatase complexes

Genes assigned to this bin (3):
- evm.TU.AsparagusV1_01.1865.V1.1
- evm.TU.AsparagusV1_01.792.V1.1
- evm.TU.AsparagusV1_02.2085.V1.1
